MapMan bin: Vesicle trafficking > multi-pathway trafficking regulation > vesicle tethering > HOPS/CORVET tethering complexes > component VPS18
Species: Chenopodium quinoa
Database: MapMan bin assignment (MapMan store resource 546)
Identifier: 22.5.2.9.3
Parent bin: Vesicle trafficking > multi-pathway trafficking regulation > vesicle tethering > HOPS/CORVET tethering complexes

Genes assigned to this bin (2):
- aur62034472-ra
- aur62041769-ra
